Pantothenate and CoA biosynthesis - Wolbachia pipientis
KEGG pathway wpp00770
Organism: Wolbachia pipientis (Prokaryotes > Bacteria > Alphaproteobacteria > Wolbachia)
The steps and any description are KEGG's general ones. This genome's genes are matched to them by orthology.
Class: Metabolism > Metabolism of cofactors and vitamins

[Reactions]
- Pantetheine 4'-phosphate <=> Dephospho-CoA. ATP + Pantetheine 4'-phosphate <=> Diphosphate + Dephospho-CoA (R03035, EC 2.7.7.3). Catalysed by pantetheine-phosphate adenylyltransferase: DEJ70_03605.
- Dephospho-CoA => CoA. ATP + Dephospho-CoA <=> ADP + CoA (R00130, EC 2.7.1.24). Catalysed by dephospho-CoA kinase: coaE (DEJ70_03240).
- 3-Aminopropanal => beta-Alanine. 3-Aminopropanal + NAD+ + H2O <=> beta-Alanine + NADH + H+ (R00904, EC 1.2.1.3). Catalysed by aldehyde dehydrogenase (NAD+): DEJ70_00305.
- CoA + Apo-[acyl-carrier protein] => Acyl-carrier protein + Adenosine 3',5'-bisphosphate. CoA + Apo-[acyl-carrier protein] <=> Adenosine 3',5'-bisphosphate + Acyl-carrier protein (R01625, EC 2.7.8.7). Catalysed by holo-[acyl-carrier protein] synthase: acpS (DEJ70_03940).
